Glutathione metabolism - Lentibacillus amyloliquefaciens
KEGG pathway lao00480
Organism: Lentibacillus amyloliquefaciens (Prokaryotes > Bacteria > Bacilli > Lentibacillus)
Projected from a reference pathway through KEGG orthologs, so not all of it need apply to this organism.
Class: Metabolism > Metabolism of other amino acids

Reactions:
* 5-Oxoproline => L-Glutamate. ATP + 5-Oxoproline + 2 H2O <=> ADP + Orthophosphate + L-Glutamate (R00251, EC 3.5.2.9). Catalysed by 5-oxoprolinase (ATP-hydrolysing) subunit A: AOX59_18125.
* Glutathione => Glutathione disulfide. Hydrogen peroxide + 2 Glutathione <=> Glutathione disulfide + 2 H2O (R00274, EC 1.11.1.9). Catalysed by glutathione peroxidase: AOX59_11670.
* Glutathione => Cys-Gly + L-Glutamate. Glutathione + H2O <=> Cys-Gly + L-Glutamate (R00494, EC 3.4.19.13). Catalysed by gamma-glutamyltranspeptidase / glutathione hydrolase: AOX59_16130.
* Glutathione + L-Amino acid => (5-L-Glutamyl)-L-amino acid + Cys-Gly. Glutathione + L-Amino acid <=> Cys-Gly + (5-L-Glutamyl)-L-amino acid (R01262, EC 2.3.2.2). Catalysed by gamma-glutamyltranspeptidase / glutathione hydrolase: AOX59_16130.
* R-S-Glutathione => R-S-Cysteinylglycine + L-Glutamate. R-S-Glutathione + H2O <=> R-S-Cysteinylglycine + L-Glutamate (R03916, EC 2.3.2.2). Catalysed by gamma-glutamyltranspeptidase / glutathione hydrolase: AOX59_16130.
* NADP+ => NADPH. Isocitrate + NADP+ <=> 2-Oxoglutarate + CO2 + NADPH + H+ (R00267, EC 1.1.1.42). Catalysed by isocitrate dehydrogenase: AOX59_06790.
* NADP+ => NADPH. 6-Phospho-D-gluconate + NADP+ <=> D-Ribulose 5-phosphate + CO2 + NADPH + H+ (R01528, EC 1.1.1.44). Catalysed by 6-phosphogluconate dehydrogenase: AOX59_16735.
